Alanine, aspartate and glutamate metabolism - Achromobacter sp. B7
KEGG pathway achb00250
Organism: Achromobacter sp. B7 (Prokaryotes > Bacteria > Betaproteobacteria > Achromobacter)
Genes are placed on KEGG's reference pathway by orthology. The organism may not use every step.
Class: Metabolism > Amino acid metabolism

GABA (gamma-Aminobutyrate) shunt (module M00027, partly present):
Step 1: L-Glutamate => 4-Aminobutanoate. Reaction R00261. No gene is listed for this step.
Step 2: 4-Aminobutanoate <=> Succinate semialdehyde. 4-Aminobutanoate + 2-Oxoglutarate <=> Succinate semialdehyde + L-Glutamate (R01648, EC 2.6.1.19). Catalysed by 4-aminobutyrate aminotransferase: DVB37_18090.
Step 3: Succinate semialdehyde => Succinate. Succinate semialdehyde + NAD+ + H2O <=> Succinate + NADH + H+ (R00713, EC 1.2.1.16). Catalysed by succinate-semialdehyde dehydrogenase / glutarate-semialdehyde dehydrogenase: DVB37_00420, DVB37_18095, DVB37_27840. Alternatively: Succinate semialdehyde + NADP+ + H2O <=> Succinate + NADPH + H+ (R00714, EC 1.2.1.16, 1.2.1.79). Catalysed by succinate-semialdehyde dehydrogenase / glutarate-semialdehyde dehydrogenase: DVB37_00420, DVB37_18095, DVB37_27840.

Further reactions:
- L-Glutamate <=> Ammonia + 2-Oxoglutarate. L-Glutamate + NAD+ + H2O <=> 2-Oxoglutarate + Ammonia + NADH + H+ (R00243, EC 1.4.1.3). Catalysed by glutamate dehydrogenase (NAD(P)+): DVB37_10940.
- L-Glutamate <=> Ammonia + 2-Oxoglutarate. L-Glutamate + NADP+ + H2O <=> 2-Oxoglutarate + Ammonia + NADPH + H+ (R00248, EC 1.4.1.13, 1.4.1.3, 1.4.1.4). Catalysed by glutamate dehydrogenase (NAD(P)+): DVB37_10940; glutamate dehydrogenase (NADP+): DVB37_26650; glutamate synthase (NADPH) large chain: DVB37_00980; glutamate synthase (NADPH) small chain: DVB37_00975.
- L-Glutamine + 2-Oxoglutarate => L-Glutamate. 2 L-Glutamate + NADP+ <=> L-Glutamine + 2-Oxoglutarate + NADPH + H+ (R00114, EC 1.4.1.13). Catalysed by glutamate synthase (NADPH) large chain: DVB37_00980; glutamate synthase (NADPH) small chain: DVB37_00975.
- L-Glutamate => L-Glutamine. ATP + L-Glutamate + Ammonia <=> ADP + Orthophosphate + L-Glutamine (R00253, EC 6.3.1.2). Catalysed by glutamine synthetase: DVB37_28075.
- L-Glutamine => Ammonia + L-Glutamate. L-Glutamine + H2O <=> L-Glutamate + Ammonia (R00256, EC 6.3.5.5). Catalysed by carbamoyl-phosphate synthase large subunit: DVB37_21060; carbamoyl-phosphate synthase small subunit: DVB37_21065.
- L-Glutamine => Carbamoyl phosphate. 2 ATP + L-Glutamine + HCO3- + H2O <=> 2 ADP + Orthophosphate + L-Glutamate + Carbamoyl phosphate (R00575, EC 6.3.5.5). Catalysed by carbamoyl-phosphate synthase large subunit: DVB37_21060; carbamoyl-phosphate synthase small subunit: DVB37_21065.
- L-Glutamine => D-Glucosamine 6-phosphate. L-Glutamine + D-Fructose 6-phosphate <=> L-Glutamate + D-Glucosamine 6-phosphate (R00768, EC 2.6.1.16). Catalysed by glutamine---fructose-6-phosphate transaminase (isomerizing): glmS (DVB37_01115).
- L-Glutamine => 5-Phosphoribosylamine. 5-Phosphoribosylamine + Diphosphate + L-Glutamate <=> L-Glutamine + 5-Phospho-alpha-D-ribose 1-diphosphate + H2O (R01072, EC 2.4.2.14). Catalysed by amidophosphoribosyltransferase: DVB37_10680.
- (S)-1-Pyrroline-5-carboxylate <=> L-Glutamate. (S)-1-Pyrroline-5-carboxylate + NAD+ + 2 H2O <=> L-Glutamate + NADH + H+ (R00707, EC 1.2.1.88). Catalysed by RHH-type transcriptional regulator, proline utilization regulon repressor / proline dehydrogenase / delta 1-pyrroline-5-carboxylate dehydrogenase: DVB37_16660.
- (S)-1-Pyrroline-5-carboxylate <=> L-Glutamate. (S)-1-Pyrroline-5-carboxylate + NADP+ + 2 H2O <=> L-Glutamate + NADPH + H+ (R00708, EC 1.2.1.88). Catalysed by RHH-type transcriptional regulator, proline utilization regulon repressor / proline dehydrogenase / delta 1-pyrroline-5-carboxylate dehydrogenase: DVB37_16660.
- L-Alanine => Pyruvate. L-Alanine + Glyoxylate <=> Pyruvate + Glycine (R00369, EC 2.6.1.44). Catalysed by alanine-glyoxylate transaminase / serine-glyoxylate transaminase / serine-pyruvate transaminase: DVB37_11995.
- L-Aspartate <=> Oxaloacetate. L-Aspartate + 2-Oxoglutarate <=> Oxaloacetate + L-Glutamate (R00355, EC 2.6.1.1). Catalysed by aspartate aminotransferase: DVB37_02525, DVB37_12075, DVB37_14115, DVB37_14370.
- L-Aspartate => L-Alanine. L-Aspartate <=> L-Alanine + CO2 (R00397, EC 4.1.1.12). Catalysed by aspartate 4-decarboxylase: DVB37_06875, DVB37_19495.
- L-Asparagine => L-Aspartate. L-Asparagine + H2O <=> L-Aspartate + Ammonia (R00485, EC 3.5.1.1). Catalysed by L-asparaginase: DVB37_28105; L-asparaginase / beta-aspartyl-peptidase: DVB37_06245.
- L-Aspartate <=> D-Aspartate (R00491, EC 5.1.1.13). Catalysed by aspartate racemase: DVB37_09470, DVB37_13005.
- L-Aspartate <=> L-Asparagine. ATP + L-Aspartate + L-Glutamine + H2O <=> AMP + Diphosphate + L-Asparagine + L-Glutamate (R00578, EC 6.3.5.4). Catalysed by asparagine synthase (glutamine-hydrolysing): asnB (DVB37_24100).
- L-Aspartate => N6-(1,2-Dicarboxyethyl)-AMP. GTP + IMP + L-Aspartate <=> GDP + Orthophosphate + N6-(1,2-Dicarboxyethyl)-AMP (R01135, EC 6.3.4.4). Catalysed by adenylosuccinate synthase: DVB37_08660.
- N6-(1,2-Dicarboxyethyl)-AMP => Fumarate. N6-(1,2-Dicarboxyethyl)-AMP <=> Fumarate + AMP (R01083, EC 4.3.2.2). Catalysed by adenylosuccinate lyase: DVB37_07710.
- L-Aspartate => N-Carbamoyl-L-aspartate. Carbamoyl phosphate + L-Aspartate <=> Orthophosphate + N-Carbamoyl-L-aspartate (R01397, EC 2.1.3.2). Catalysed by aspartate carbamoyltransferase catalytic subunit: DVB37_02500, DVB37_07415.
- L-Aspartate => N-(L-Arginino)succinate. ATP + L-Citrulline + L-Aspartate <=> AMP + Diphosphate + N-(L-Arginino)succinate (R01954, EC 6.3.4.5). Catalysed by argininosuccinate synthase: DVB37_07925.
- N-(L-Arginino)succinate => Fumarate. N-(L-Arginino)succinate <=> Fumarate + L-Arginine (R01086, EC 4.3.2.1). Catalysed by argininosuccinate lyase: argH (DVB37_09975), DVB37_24735.
